Organism: Saccharum spontaneum
Source: MapMan bin assignment (PLAZA 5.0)

Genes assigned to this bin (3):
- Sspon.01G0051610-2D
- Sspon.03G0004950-1A
- Sspon.03G0004950-2C

MapMan bin: Protein homeostasis > ubiquitin-proteasome system > membrane-associated protein degradation > ER-associated protein degradation (ERAD) > HRD1 E3 ubiquitin ligase complex > adaptor protein component HRD3
Identifier: 19.2.4.2.1.3
Parent bin: Protein homeostasis > ubiquitin-proteasome system > membrane-associated protein degradation > ER-associated protein degradation (ERAD) > HRD1 E3 ubiquitin ligase complex
